L-methionine salvage cycle I (bacteria and plants)

Organism: Solanum melongena
Source: EggplantCyc enzyme list, placed on PMN pathways by enzyme name (computationally predicted pathway/genome database)

Identifier: PWY-7528
Synonyms: 5'-methylthioadenosine cycle; MTA cycle; Yang cycle
Pathway class: L-methionine Salvage
Sub-pathways: S-methyl-5'-thioadenosine degradation I; spermidine biosynthesis I; S-adenosyl-L-methionine biosynthesis
Evidence in the reference record: computational

Summary (from the reference record of this pathway):
The biosynthesis of several important metabolites involves the consumption of L-methionine through the utilization of S-adenosyl-L-methionine (SAM), in a reaction that releases S-methyl-5'-thioadenosine (MTA). These metabilites include polyamines (see spermine biosynthesis, spermidine biosynthesis I and aminopropylcadaverine biosynthesis), ethene (see ethylene biosynthesis I (plants)), and bacterial auto-inducers (see autoinducer AI-1 biosynthesis). S-methyl-5'-thioadenosine is a strong inhibitor of polyamine biosynthesis and transmethylation reactions, and its concentration is tightly regulated through the methionine salvage cycle, where MTA is recycled through a series of reactions back to L-methionine. The methionine salvage pathway, also called the Yang cycle, is present with some variations in all types of organisms [PMID 19946895] (Escherichia coli is a notorious exception). It has been partially characterized from a number of organisms, including bacteria [PMID 8227039, 7852397, 8694776, 9880484, 11371200], plants, yeast [PMID 3906034], protozoal parasites [PMID 8585735, 11443076] and rat [PMID 7007366, 7068632, 7852397]. The pathway was best studied in the Gram-negative bacterium Klebsiella pneumoniae. While most of the pathway is conserved among all organisms, several variants exist that differ in the initial steps of the pathway, between S-methyl-5'-thioadenosine (MTA) and 5-(methylthio)ribulose 1-phosphate (MTRP). These variants, describing bacteria and plants, higher eukaryotes, and protozoa, are described by several pathways under S-methyl-5'-thioadenosine Degradation. This metabolic differences in the early steps of the methionine salvage pathway are being exploited for developing new drugs targeted against pathogenic microorganisms [PMID 2854458, 2153115, 1929327]. Several variants of the methionine salvage cycle are available in MetaCyc. The pathway shown here operates in bacteria and plants and includes polyamine biosynthesis. About This Pathway The pathway shown here depicts the formation of MTA by the production of the polyamine spermidine, although MTA is also formed during the biosynthesis of other polyamines. Unlike in higher eukaryotes, where the recycling of MTA to methionine starts with phosphorolytic cleavage by EC 2.4.2.28, S-methyl-5′-thioadenosine phosphorylase to yield S-(methyl-5-thio-α-D-ribose 1-phosphate, in most bacteria and plants this conversion is achieved by the action of two enzymes - EC 3.2.2.16, methylthioadenosine nucleosidase and EC 2.7.1.100, S-methyl-5-thioribose kinase, via the intermediate S-methyl-5-thio-D-ribose [PMID 8694776, 10574451] (see S-methyl-5'-thioadenosine degradation I). Once S-(methyl-5-thio-α-D-ribose 1-phosphate is formed, it is recycled back to L-methionine in 6 steps, comprising an isomerase, a dehydratase, an enolase, a phosphatase, an oxygenase, and a transaminase. The last enzyme, a glutamine-dependent transaminase, produces the byproduct 2-oxoglutaramate, which is believed to be toxic. Thus an additional enzyme, an ω-amidase that converts the latter to 2-oxoglutarate, is also considered a part of the pathway [PMID 24837359]. A few notes of interest about the enzymes of this pathway At least in some strains, such as Bacillus subtilis, EC 5.3.2.5, 2,3-diketo-5-methylthiopentyl-1-phosphate enolase, is a one of the few members of the RubisCO protein family [PMID 17352497]. The reaction catalyzed by EC 1.13.11.54, acireductone dioxygenase [iron(II)-requiring], can occur non-enzymatically in the presence of air. It is yet unknown whether the non-enzymatic reaction occurs in vivo [PMID 7852397]. If the enzyme that usually catalyzes this reaction binds a Ni2+ instead of Fe2+, it catalyzes a different reaction (EC 1.13.11.53, acireductone dioxygenase (Ni2+-requiring)), forming a shunt of the methionine salvage pathway (see 3-methylthiopropanoate biosynthesis) [PMID 7852397, 9880484, 11371200]. While the purpose of this shunt is yet unknown, it has been suggested that it may provide a mechanism for regulating L-methionine levels in vivo [PMID 11371200]. In some organisms, such as Klebsiella oxytoca, the reactions catalyzed by EC 5.3.2.5, 2,3-diketo-5-methylthiopentyl-1-phosphate enolase (MtnW) and EC 3.1.3.87, 2-hydroxy-3-keto-5-methylthiopentenyl-1-phosphate phosphatase (MtnX) are catalyzed by a single enzyme, EC 3.1.3.77, acireductone synthase (MtnC).

Reaction steps:
[S-adenosyl-L-methionine biosynthesis]
1. ATP + L-methionine + H2O => S-adenosyl-L-methionine + phosphate + diphosphate (EC 2.5.1.6; S-ADENMETSYN-RXN)
   enzyme: methionine adenosyltransferase, encoded by SME2.5_21622.1_G00001.1, SME2.5_25153.1_G00002.1, SME2.5_00187.1_G00013.1, SME2.5_07249.1_G00002.1, SME2.5_07301.1_G00003.1, SME2.5_00004.1_G00028.1
[spermidine biosynthesis I]
2. S-adenosyl-L-methionine + H+ => S-adenosyl 3-(methylsulfanyl)propylamine + CO2 (EC 4.1.1.50; SAMDECARB-RXN)
   enzyme: S-adenosylmethionine decarboxylase, encoded by SME2.5_13581.1_G00001.1, SME2.5_03661.1_G00007.1, SME2.5_05067.1_G00001.1, SME2.5_00960.1_G00014.1
3. putrescine + S-adenosyl 3-(methylsulfanyl)propylamine => H+ + spermidine + S-methyl-5'-thioadenosine (EC 2.5.1.16; SPERMIDINESYN-RXN)
   enzyme: spermidine synthase, encoded by SME2.5_12337.1_G00001.1, SME2.5_13135.1_G00002.1, SME2.5_06815.1_G00001.1, SME2.5_00918.1_G00009.1
[S-methyl-5'-thioadenosine degradation I]
4. S-methyl-5'-thioadenosine + H2O => 5-(methylsulfanyl)-D-ribose + adenine (EC 3.2.2.9, 3.2.2.16; METHYLTHIOADENOSINE-NUCLEOSIDASE-RXN)
   enzyme: 5'-methylthioadenosine nucleosidase, encoded by SME2.5_14449.1_G00003.1, SME2.5_05261.1_G00005.1
5. ATP + 5-(methylsulfanyl)-D-ribose => H+ + ADP + S-methyl-5-thio-α-D-ribose 1-phosphate (EC 2.7.1.100; 5-METHYLTHIORIBOSE-KINASE-RXN)
   enzyme: MTR kinase, encoded by SME2.5_00736.1_G00004.1

Genes (17): SME2.5_21622.1_G00001.1, SME2.5_25153.1_G00002.1, SME2.5_00187.1_G00013.1, SME2.5_07249.1_G00002.1, SME2.5_07301.1_G00003.1, SME2.5_00004.1_G00028.1, SME2.5_13581.1_G00001.1, SME2.5_03661.1_G00007.1, SME2.5_05067.1_G00001.1, SME2.5_00960.1_G00014.1, SME2.5_12337.1_G00001.1, SME2.5_13135.1_G00002.1, SME2.5_06815.1_G00001.1, SME2.5_00918.1_G00009.1, SME2.5_14449.1_G00003.1, SME2.5_05261.1_G00005.1, SME2.5_00736.1_G00004.1
